Psychrobacter_glaciei_A18_bc62_testmultiplegenomes (TheMEMOLab/SalmonMicrobialGenomeAtlas_SMGA): Inositol phosphate metabolism
Organism: Psychrobacter glaciei
3 reactions and 1 gene.

- H2O + 1D-myo-inositol 1-phosphate(2-) -> myo-inositol + phosphate in the cytosol. Myo-Inositol 1-Phosphatase (EC 3.1.3.25), encoded by Psychrobacter_glaciei_A18_bc62__testmultiplegenomes.RAST.CDS.2388.
- H2O + 1D-myo-inositol 3-phosphate(2-) -> myo-inositol + phosphate in the cytosol. Myo-Inositol 3-Phosphatase (EC 3.1.3.25), encoded by Psychrobacter_glaciei_A18_bc62__testmultiplegenomes.RAST.CDS.2388.
- H2O + 1D-myo-inositol 4-phosphate(2-) -> myo-inositol + phosphate in the cytosol. Myo-Inositol 4-Phosphatase (EC 3.1.3.25), encoded by Psychrobacter_glaciei_A18_bc62__testmultiplegenomes.RAST.CDS.2388.